# Pyrimidine metabolism - Ferruginibacter albus
KEGG pathway fei00240
Organism: Ferruginibacter albus (Prokaryotes > Bacteria > Bacteroidota > Ferruginibacter)
Projected from a reference pathway through KEGG orthologs, so not all of it need apply to this organism.
Class: Metabolism > Nucleotide metabolism

Pyrimidine ribonucleotide biosynthesis, UMP => UDP/UTP,CDP/CTP (module M00052, complete in this genome):
1) UMP <=> UDP. ATP + UMP <=> ADP + UDP (R00158, EC 2.7.4.22). Catalysed by uridylate kinase: pyrH (K9M53_00895).
2) UDP <=> UTP. ATP + UDP <=> ADP + UTP (R00156, EC 2.7.4.6). Catalysed by nucleoside-diphosphate kinase: K9M53_10000.
3) UTP => CTP. ATP + UTP + Ammonia <=> ADP + Orthophosphate + CTP (R00571, EC 6.3.4.2). Catalysed by CTP synthase: K9M53_12915. Alternatively: ATP + UTP + L-Glutamine + H2O <=> ADP + Orthophosphate + CTP + L-Glutamate (R00573, EC 6.3.4.2). Catalysed by CTP synthase: K9M53_12915.
4) CTP <=> CDP. ATP + CDP <=> ADP + CTP (R00570, EC 2.7.4.6). Catalysed by nucleoside-diphosphate kinase: K9M53_10000.

Deoxyribonucleotide biosynthesis, ADP/GDP/CDP/UDP => dATP/dGTP/dCTP/dUTP (module M00053, complete in this genome):
1) ADP => dADP. dADP + Thioredoxin disulfide + H2O <=> Thioredoxin + ADP (R02017, EC 1.17.4.1). Catalysed by ribonucleoside-diphosphate reductase alpha chain: K9M53_13155, K9M53_14435; ribonucleoside-diphosphate reductase beta chain: K9M53_13150.
2) dADP => dATP. ATP + dADP <=> ADP + dATP (R01137, EC 2.7.4.6). Catalysed by nucleoside-diphosphate kinase: K9M53_10000.
3) New starting compound: GDP => dGDP. dGDP + Thioredoxin disulfide + H2O <=> GDP + Thioredoxin (R02019, EC 1.17.4.1). Catalysed by ribonucleoside-diphosphate reductase alpha chain: K9M53_13155, K9M53_14435; ribonucleoside-diphosphate reductase beta chain: K9M53_13150.
4) dGDP => dGTP. ATP + dGDP <=> ADP + dGTP (R01857, EC 2.7.4.6). Catalysed by nucleoside-diphosphate kinase: K9M53_10000.
5) New starting compound: CDP => dCDP. dCDP + Thioredoxin disulfide + H2O <=> Thioredoxin + CDP (R02024, EC 1.17.4.1). Catalysed by ribonucleoside-diphosphate reductase alpha chain: K9M53_13155, K9M53_14435; ribonucleoside-diphosphate reductase beta chain: K9M53_13150.
6) dCDP <=> dCTP. ATP + dCDP <=> ADP + dCTP (R02326, EC 2.7.4.6). Catalysed by nucleoside-diphosphate kinase: K9M53_10000.
7) New starting compound: UDP => dUDP. dUDP + Thioredoxin disulfide + H2O <=> Thioredoxin + UDP (R02018, EC 1.17.4.1). Catalysed by ribonucleoside-diphosphate reductase alpha chain: K9M53_13155, K9M53_14435; ribonucleoside-diphosphate reductase beta chain: K9M53_13150.
8) dUDP <=> dUTP. ATP + dUDP <=> ADP + dUTP (R02331, EC 2.7.4.6). Catalysed by nucleoside-diphosphate kinase: K9M53_10000.

De novo pyrimidine biosynthesis, glutamine (+ PRPP) => UMP (module M00051, partly present):
1) L-Glutamine => Carbamoyl phosphate. 2 ATP + L-Glutamine + HCO3- + H2O <=> 2 ADP + Orthophosphate + L-Glutamate + Carbamoyl phosphate (R00575, EC 6.3.5.5). Catalysed by carbamoyl-phosphate synthase large subunit: carB (K9M53_15005); carbamoyl-phosphate synthase small subunit: carA (K9M53_04370).
2) Carbamoyl phosphate => N-Carbamoyl-L-aspartate. Carbamoyl phosphate + L-Aspartate <=> Orthophosphate + N-Carbamoyl-L-aspartate (R01397, EC 2.1.3.2). Catalysed by aspartate carbamoyltransferase catalytic subunit: K9M53_07285.
3) N-Carbamoyl-L-aspartate <=> (S)-Dihydroorotate. (S)-Dihydroorotate + H2O <=> N-Carbamoyl-L-aspartate (R01993, EC 3.5.2.3). Catalysed by dihydroorotase: K9M53_02130, K9M53_08260.
4) (S)-Dihydroorotate <=> Orotate. (S)-Dihydroorotate + Quinone <=> Orotate + Hydroquinone (R01868, EC 1.3.5.2). Catalysed by dihydroorotate dehydrogenase: K9M53_02225.
5) Orotate + 5-Phospho-alpha-D-ribose 1-diphosphate <=> Orotidine 5'-phosphate. Orotidine 5'-phosphate + Diphosphate <=> Orotate + 5-Phospho-alpha-D-ribose 1-diphosphate (R01870, EC 2.4.2.10). Catalysed by orotate phosphoribosyltransferase: pyrE (K9M53_10420).
6) Orotidine 5'-phosphate => UMP. Orotidine 5'-phosphate <=> UMP + CO2 (R00965, EC 4.1.1.23). Catalysed by orotidine-5'-phosphate decarboxylase: pyrF (K9M53_01915).

Pyrimidine deoxyribonucleotide biosynthesis, UDP => dTTP (module M00938, partly present):
1) UDP => dUDP. Reaction R02018 (K9M53_13155, K9M53_14435, K9M53_13150), as in step 7 of module M00053.
2) dUDP <=> dUTP. Reaction R02331 (K9M53_10000), as in step 8 of module M00053.
3) dUTP => dUMP. dUTP + H2O <=> dUMP + Diphosphate (R02100, EC 3.6.1.23). Catalysed by dUTP diphosphatase: dut (K9M53_12550).
4) dUMP => dTMP. dUMP + 5,10-Methylenetetrahydrofolate <=> Dihydrofolate + dTMP (R02101, EC 2.1.1.45). Catalysed by thymidylate synthase: K9M53_01770.
5) dTMP => dTDP. Reaction R02094. No gene is listed for this step.
6) dTDP <=> dTTP. ATP + dTDP <=> ADP + dTTP (R02093, EC 2.7.4.6). Catalysed by nucleoside-diphosphate kinase: K9M53_10000.

Further reactions:
- Uracil => UMP. UMP + Diphosphate <=> Uracil + 5-Phospho-alpha-D-ribose 1-diphosphate (R00966, EC 2.4.2.9). Catalysed by uracil phosphoribosyltransferase: upp (K9M53_12510); pyrimidine operon attenuation protein / uracil phosphoribosyltransferase: K9M53_07000, pyrR (K9M53_07280).
- UMP => Uridine. UMP + H2O <=> Uridine + Orthophosphate (R00963, EC 3.1.3.5). Catalysed by 5'/3'-nucleotidase: surE (K9M53_12830).
- Uridine <=> Uracil. Uridine + Orthophosphate <=> Uracil + alpha-D-Ribose 1-phosphate (R01876, EC 2.4.2.3). Catalysed by uridine phosphorylase: K9M53_08970.
- dUMP => Deoxyuridine. dUMP + H2O <=> Deoxyuridine + Orthophosphate (R02102, EC 3.1.3.5). Catalysed by 5'/3'-nucleotidase: surE.
- Deoxyuridine => dUMP. ATP + Deoxyuridine <=> ADP + dUMP (R02099, EC 2.7.1.21). Catalysed by thymidine kinase: K9M53_02350.
- Deoxyuridine <=> Uracil. Deoxyuridine + Orthophosphate <=> Uracil + 2-Deoxy-D-ribose 1-phosphate (R02484, EC 2.4.2.3). Catalysed by uridine phosphorylase: K9M53_08970.
- dTMP => Thymidine. dTMP + H2O <=> Thymidine + Orthophosphate (R01569, EC 3.1.3.5). Catalysed by 5'/3'-nucleotidase: surE.
- Thymidine => dTMP. ATP + Thymidine <=> ADP + dTMP (R01567, EC 2.7.1.21). Catalysed by thymidine kinase: K9M53_02350.
- dTTP => dTMP. dTTP + H2O <=> dTMP + Diphosphate (R11323, EC 3.6.1.-). Catalysed by nucleoside triphosphate pyrophosphatase: K9M53_09175.
- UTP => UMP. UTP + H2O <=> UMP + Diphosphate (R00662, EC 3.6.1.-). Catalysed by nucleoside triphosphate pyrophosphatase: K9M53_09175.
- CTP => CMP. CTP + H2O <=> CMP + Diphosphate (R00515, EC 3.6.1.-). Catalysed by nucleoside triphosphate pyrophosphatase: K9M53_09175.
- CMP => Cytidine. CMP + H2O <=> Cytidine + Orthophosphate (R00511, EC 3.1.3.5). Catalysed by 5'/3'-nucleotidase: surE.
- CMP <=> CDP. ATP + CMP <=> ADP + CDP (R00512, EC 2.7.4.25). Catalysed by CMP/dCMP kinase: cmk (K9M53_10945).
- dCMP => Deoxycytidine. dCMP + H2O <=> Deoxycytidine + Orthophosphate (R01664, EC 3.1.3.5). Catalysed by 5'/3'-nucleotidase: surE.
- Deoxycytidine => dCMP. ATP + Deoxycytidine <=> ADP + dCMP (R01666, EC 2.7.1.74). Catalysed by deoxyadenosine/deoxycytidine kinase: K9M53_09065.
- dCMP <=> dCDP. ATP + dCMP <=> ADP + dCDP (R01665, EC 2.7.4.25). Catalysed by CMP/dCMP kinase: cmk.
- 2'-Deoxy-5-hydroxymethylcytidine-5'-diphosphate => 2'-Deoxy-5-hydroxymethylcytidine-5'-triphosphate. 2'-Deoxy-5-hydroxymethylcytidine-5'-diphosphate + ATP <=> 2'-Deoxy-5-hydroxymethylcytidine-5'-triphosphate + ADP (R00139, EC 2.7.4.6). Catalysed by nucleoside-diphosphate kinase: K9M53_10000.
- Deoxycytidine => Deoxyuridine. Deoxycytidine + H2O <=> Deoxyuridine + Ammonia (R02485, EC 3.5.4.5). Catalysed by cytidine deaminase: K9M53_11335.
- dCTP => dUTP. dCTP + H2O <=> dUTP + Ammonia (R02325, EC 3.5.4.13). Catalysed by dCTP deaminase: dcd (K9M53_12175).
- Cytidine => Uridine. Cytidine + H2O <=> Uridine + Ammonia (R01878, EC 3.5.4.5). Catalysed by cytidine deaminase: K9M53_11335.
- 3'-UMP => Uridine. 3'-UMP + H2O <=> Uridine + Orthophosphate (R01877, EC 3.1.3.6). Catalysed by 5'/3'-nucleotidase: surE.
- 3'-CMP => Cytidine. 3'-CMP + H2O <=> Cytidine + Orthophosphate (R02370, EC 3.1.3.6). Catalysed by 5'/3'-nucleotidase: surE.

Compounds on the reference map, across all species:
UDP; DNA; RNA; CMP; CTP; L-Glutamine; UTP; Urea; beta-Alanine; UMP; Uracil; CDP; 5-Phospho-alpha-D-ribose 1-diphosphate; Carbamoyl phosphate; Thymine; Thymidine; 3-Oxopropanoate; dCMP; Orotate; Uridine; (S)-Dihydroorotate; dTDP; dTMP; dUMP; Cytosine; Malonate; 5,6-Dihydrouracil; N-Carbamoyl-L-aspartate; dCTP; dTTP; dUTP; Cytidine; Deoxyuridine; 2-Deoxy-D-ribose 1-phosphate; dCDP; Barbiturate; Deoxycytidine; 3',5'-Cyclic CMP; 3-Hydroxypropanoate; Orotidine 5'-phosphate; Pseudouridine 5'-phosphate; (R)-3-Amino-2-methylpropanoate; dUDP; 3'-UMP; Carbamate; Pseudouridine; Methylmalonate; 2',3'-Cyclic CMP; 2',3'-Cyclic UMP; 5-Methylcytosine; 3-Ureidopropionate; 5-Hydroxymethyldeoxycytidylate; 5-Methylbarbiturate; 3'-CMP; P1,P4-Bis(5'-uridyl) tetraphosphate; 2'-Deoxy-5-hydroxymethylcytidine-5'-diphosphate; 2'-Deoxy-5-hydroxymethylcytidine-5'-triphosphate; 3-Oxo-3-ureidopropanoate; (Z)-3-Ureidoacrylate peracid; (Z)-3-Peroxyaminoacrylate; Aminoacrylate; Ureidoacrylate; 3-Oxo-3-ureidoisobutyrate; (R)-5,6-Dihydrothymine; (R)-3-Ureidoisobutyrate; 3',5'-Cyclic UMP

Modules complete in this genome:
- Pyrimidine ribonucleotide biosynthesis, UMP => UDP/UTP,CDP/CTP (M00052)
- Deoxyribonucleotide biosynthesis, ADP/GDP/CDP/UDP => dATP/dGTP/dCTP/dUTP (M00053)

Related pathways:
- Pentose phosphate pathway; Arginine biosynthesis; Alanine, aspartate and glutamate metabolism; Valine, leucine and isoleucine degradation; beta-Alanine metabolism
